Riboflavin biosynthesis in Roseibium album

Class: Cofactor biosynthesis. Proteins placed by automatic annotation (unreviewed entries).

Sub-pathway: 2-hydroxy-3-oxobutyl phosphate from D-ribulose 5-phosphate
Step 1 of 1: 3,4-dihydroxy-2-butanone-4-phosphate synthase (EC 4.1.99.12). Genes: ribBA (LA5096_03452, A0A0M6ZDM1)
  D-ribulose 5-phosphate = (2S)-2-hydroxy-3-oxobutyl phosphate + formate + H(+) [RHEA:18457]

Sub-pathway: 5-amino-6-(D-ribitylamino)uracil from GTP
Step 2 of 4: diaminohydroxyphosphoribosylaminopyrimidine deaminase (EC 3.5.4.26); 5-amino-6-(5-phosphoribosylamino)uracil reductase (EC 1.1.1.193). Genes: ribD (LA5096_04234, A0A0M6ZI68)
  2,5-diamino-6-hydroxy-4-(5-phosphoribosylamino)-pyrimidine + H2O + H(+) = 5-amino-6-(5-phospho-D-ribosylamino)uracil + NH4(+) [RHEA:21868]
  5-amino-6-(5-phospho-D-ribitylamino)uracil + NADP(+) = 5-amino-6-(5-phospho-D-ribosylamino)uracil + NADPH + H(+) [RHEA:17845]

Sub-pathway: riboflavin from 2-hydroxy-3-oxobutyl phosphate and 5-amino-6-(D-ribitylamino)uracil
Step 1 of 2: 6,7-dimethyl-8-ribityllumazine synthase (EC 2.5.1.78). Genes: ribH1 (LA5096_04236, A0A0M6ZI99), ribH2 (LA5096_04350, A0A0M7AP38)
  (2S)-2-hydroxy-3-oxobutyl phosphate + 5-amino-6-(D-ribitylamino)uracil = 6,7-dimethyl-8-(1-D-ribityl)lumazine + phosphate + 2 H2O + H(+) [RHEA:26152]
